EMBL GEMs Actinoalloteichus hymeniacidonis HPA177 T DSM 45092 T: Sulfur metabolism
Organism: Actinoalloteichus hymeniacidonis HPA177 T DSM 45092 T
4 reactions and 3 genes.
The model file names no subsystems; reactions are grouped by the subsystem or pathway that their identifiers have in BiGG, VMH, KEGG or MetaCyc, so a group may be only a fragment of its pathway.

- Reduced FMN + O2 + Taurine → Aminoacetaldehyde + FMN + H+ + H2O + Sulfite in the cytosol. FMNH2 dependent monooxygenase, encoded by WP_069849067.1.
- Aminoacetaldehyde + H2O + NAD+ → Glycine + 2 H+ + NADH in the cytosol. Aminoacetaldehyde oxidation, no gene assigned.
- H2O + Bimane conjugated mycothiol (mtb) → 1D-myo-inositol 2-deoxy-D-glucopyranoside + Acetyl-cystine-bimane in the cytosol. MSHAMID, encoded by WP_069846676.1.
- Acetyl-CoA + Cys-1D-myo-inositol 2-deoxy-D-glucopyranoside → CoA + Mycothiol (reduced) in the cytosol. Mycothiol synthase, encoded by WP_069854153.1.